CTP biosynthesis via de novo pathway in Penicillium roqueforti FM164

Class: Pyrimidine metabolism. Proteins placed by automatic annotation (unreviewed entries).

Sub-pathway: CTP from UDP
Step 2 of 2: CTP synthase (glutamine hydrolyzing) (EC 6.3.4.2). Genes: PROQFM164_S01g000671 (W6QAX8), ura-7 (PROQFM164_S06g000425, W6QKU4)
  UTP + L-glutamine + ATP + H2O = CTP + L-glutamate + ADP + phosphate + 2 H(+) [RHEA:26426]
